Secondary bile acid biosynthesis - Campylobacter jejuni subsp. jejuni NCTC 11168 = ATCC 700819
KEGG pathway cje00121
Organism: Campylobacter jejuni subsp. jejuni NCTC 11168 = ATCC 700819 (Prokaryotes > Bacteria > Campylobacterota > Campylobacter)
The steps and any description are KEGG's general ones. This genome's genes are matched to them by orthology.
Class: Metabolism > Lipid metabolism

[Genes]
  Cj0807: 7-alpha-hydroxysteroid dehydrogenase [K00076; EC 1.1.1.159]
